N(7)-methylguanine-tRNA biosynthesis in Thermothelomyces thermophilus ATCC 42464

Class: tRNA modification. Proteins placed by automatic annotation (unreviewed entries).

Member: tRNA (guanine(46)-N(7))-methyltransferase (EC 2.1.1.33). Genes: TRM8 (MYCTH_2306477, G2QHH0)
  guanosine(46) in tRNA + S-adenosyl-L-methionine = N(7)-methylguanosine(46) in tRNA + S-adenosyl-L-homocysteine [RHEA:42708]
Other members. Genes: MYCTH_2295948 (G2PZU9)
